Target: Nmi
Organism: Mus musculus (translated from human by orthology)
Evidence: text mining, prediction, high-throughput screens or automatic expansion of pathway diagrams; not curated as such by hand
Identifier: O35309
Protein name: N-myc-interactor

Text-mined or predicted regulation:
- Transcription factors without a cited paper, each regulates transcription of Nmi: Cebpa, E2f4, Egr1, Esr1, Ets1, Fos, Foxa1, Gata3, Hnf4a, Tfap2c [PAZAR, DoRothEA confidence D]; Gata2 [ENCODE-proximal, PAZAR, DoRothEA confidence D]; Irf1 [HOCOMOCO, ReMap, DoRothEA confidence C]; Irf2 [ARACNe-GTEx, HOCOMOCO, ReMap, DoRothEA confidence B]; Prdm1, Znf318 [ReMap, DoRothEA confidence D]; Spi1 [ARACNe-GTEx, PAZAR, DoRothEA confidence D]
- Phosphorylation at Ser16 by Csnk2a2 [PhosphoNetworks]